# mRNA surveillance pathway - Halobaculum magnesiiphilum
KEGG pathway hmp03015
Organism: Halobaculum magnesiiphilum (Prokaryotes > Archaea > Methanobacteriota > Halobaculum)
Projected from a reference pathway through KEGG orthologs, so not all of it need apply to this organism.
Class: Genetic Information Processing > Translation

The mRNA surveillance pathway is a quality control mechanism that detects and degrades abnormal mRNAs. These pathways include nonsense-mediated mRNA decay (NMD), nonstop mRNA decay (NSD), and no-go decay (NGD). NMD is a mechanism that eliminates mRNAs containing premature translation-termination codons (PTCs). In vertebrates, PTCs trigger efficient NMD when located upstream of an exon junction complex (EJC). Upf3, together with Upf1 and Upf2, may signal the presence of the PTC to the 5'end of the transcript, resulting in decapping and rapid exonucleolytic digestion of the mRNA. In the NSD pathway, which targets mRNAs lacking termination codons, the ribosome is believed to translate through the 3' untranslated region and stall at the end of the poly(A) tail. NSD involves an eRF3-like protein, Ski7p, which is hypothesized to bind the empty A site of the ribosome and recruit the exosome to degrade the mRNA from the 3' end. NGD targets mRNAs with stalls in translation elongation for endonucleolytic cleavage in a process involving the Dom34 and Hbs1 proteins.

[Genes]
* prf1 (K6T50_13320): peptide chain release factor aRF-1 [K03265]
* K6T50_02130: mRNA surveillance protein pelota [K06965]
